Streptomycin biosynthesis - Marinilongibacter aquaticus
KEGG pathway maqa00521
Organism: Marinilongibacter aquaticus (Prokaryotes > Bacteria > Bacteroidota > Marinilongibacter)
The steps and any description are KEGG's general ones. This genome's genes are matched to them by orthology.
Only part of this genome's gene assignments is listed here.
Class: Metabolism > Biosynthesis of other secondary metabolites

dTDP-L-Rha biosynthesis, Glc-1P => dTDP-L-Rha (module M00793, complete in this genome)
1) D-Glucose 1-phosphate => dTDP-glucose. dTTP + D-Glucose 1-phosphate <=> Diphosphate + dTDP-glucose (R02328, EC 2.7.7.24). Catalysed by glucose-1-phosphate thymidylyltransferase: rfbA (LAG90_16750).
2) dTDP-glucose => dTDP-4-oxo-6-deoxy-D-glucose. Reaction R06513.
3) dTDP-4-oxo-6-deoxy-D-glucose <=> dTDP-4-dehydro-beta-L-rhamnose (R06514, EC 5.1.3.13). Catalysed by dTDP-4-dehydrorhamnose 3,5-epimerase: rfbC (LAG90_06615).
4) dTDP-4-dehydro-beta-L-rhamnose => dTDP-L-rhamnose. Reaction R02777.

Further reactions
1D-myo-Inositol 3-phosphate => myo-Inositol. 1D-myo-Inositol 3-phosphate + H2O <=> myo-Inositol + Orthophosphate (R01187, EC 3.1.3.25). Catalysed by myo-inositol-1(or 4)-monophosphatase: LAG90_01875.
D-Glucose => D-Glucose 6-phosphate. ATP + D-Glucose <=> ADP + D-Glucose 6-phosphate (R00299, EC 2.7.1.2). Catalysed by glucokinase: LAG90_11195.

Modules complete in this genome
dTDP-L-Rha biosynthesis, Glc-1P => dTDP-L-Rha (M00793)
